A KEGG organism pathway
Organism: Xanthomonas sacchari (Prokaryotes > Bacteria > other Gammaproteobacteria > Xanthomonas)
Genes are placed on KEGG's reference pathway by orthology. The organism may not use every step.

[Reaction sequence 1]
Step 1: D-Fructose 6-phosphate <=> D-Mannose 6-phosphate. D-Mannose 6-phosphate <=> D-Fructose 6-phosphate (R00772, EC 5.3.1.8). Catalysed by mannose-1-phosphate guanylyltransferase / mannose-6-phosphate isomerase: cpsB (SB85_09630).
Step 2: D-Mannose 6-phosphate <=> D-Mannose 1-phosphate (R01818, EC 5.4.2.8). Catalysed by phosphomannomutase / phosphoglucomutase: SB85_09625, SB85_14950.
Step 3: D-Mannose 1-phosphate => GDP-mannose. GTP + D-Mannose 1-phosphate <=> Diphosphate + GDP-mannose (R00885, EC 2.7.7.13). Catalysed by mannose-1-phosphate guanylyltransferase / mannose-6-phosphate isomerase: cpsB.

[Reaction sequence 2]
Step 1: GDP-mannose => GDP-4-dehydro-6-deoxy-D-mannose. GDP-mannose <=> GDP-4-dehydro-6-deoxy-D-mannose + H2O (R00888, EC 4.2.1.47). Catalysed by GDPmannose 4,6-dehydratase: SB85_09730.
Step 2: GDP-4-dehydro-6-deoxy-D-mannose => GDP-6-deoxy-D-talose. GDP-6-deoxy-D-talose + NAD+ <=> GDP-4-dehydro-6-deoxy-D-mannose + NADH + H+ (R03396, EC 1.1.1.135). Catalysed by GDP-6-deoxy-D-talose 4-dehydrogenase: SB85_09725. Alternatively: GDP-6-deoxy-D-talose + NADP+ <=> GDP-4-dehydro-6-deoxy-D-mannose + NADPH + H+ (R03398, EC 1.1.1.135). Catalysed by GDP-6-deoxy-D-talose 4-dehydrogenase: SB85_09725.

[Further reactions]
  D-Fructose => D-Fructose 6-phosphate. ATP + D-Fructose <=> ADP + D-Fructose 6-phosphate (R00760, EC 2.7.1.4). Catalysed by fructokinase: SB85_15675.
  D-Fructose 6-phosphate => D-Fructose 1,6-bisphosphate. ATP + D-Fructose 6-phosphate <=> ADP + D-Fructose 1,6-bisphosphate (R00756, EC 2.7.1.11). Catalysed by ATP-dependent phosphofructokinase / diphosphate-dependent phosphofructokinase: SB85_17420.
  D-Fructose 1,6-bisphosphate => D-Fructose 6-phosphate. D-Fructose 1,6-bisphosphate + H2O <=> D-Fructose 6-phosphate + Orthophosphate (R00762, EC 3.1.3.11). Catalysed by fructose-1,6-bisphosphatase I: SB85_12730.
  D-Fructose 6-phosphate <=> D-Fructose 1,6-bisphosphate. Diphosphate + D-Fructose 6-phosphate <=> Orthophosphate + D-Fructose 1,6-bisphosphate (R00764, EC 2.7.1.90). Catalysed by ATP-dependent phosphofructokinase / diphosphate-dependent phosphofructokinase: SB85_17420.
  D-Fructose 1,6-bisphosphate <=> D-Glyceraldehyde 3-phosphate. D-Fructose 1,6-bisphosphate <=> Glycerone phosphate + D-Glyceraldehyde 3-phosphate (R01068, EC 4.1.2.13). Catalysed by fructose-bisphosphate aldolase, class I: SB85_17955.
  D-Glyceraldehyde 3-phosphate <=> Glycerone phosphate (R01015, EC 5.3.1.1). Catalysed by triosephosphate isomerase (TIM): SB85_05700.
  D-Fructose 1-phosphate <=> Glycerone phosphate + D-Glyceraldehyde (R02568, EC 4.1.2.13). Catalysed by fructose-bisphosphate aldolase, class I: SB85_17955.
  D-Fructose 1-phosphate => D-Fructose 1,6-bisphosphate. ATP + D-Fructose 1-phosphate <=> ADP + D-Fructose 1,6-bisphosphate (R13203, EC 2.7.1.56). Catalysed by 1-phosphofructokinase: SB85_20115.
  D-Fructose => D-Fructose 1-phosphate. Protein N(pi)-phospho-L-histidine + D-Fructose <=> Protein histidine + D-Fructose 1-phosphate (R03232, EC 2.7.1.202). Catalysed by fructose PTS system EIIBC or EIIC component: SB85_20120.
  D-Mannose => D-Mannose 6-phosphate. Protein N(pi)-phospho-L-histidine + D-Mannose <=> Protein histidine + D-Mannose 6-phosphate (R02630, EC 2.7.1.191). Catalysed by mannose PTS system EIIA component: SB85_19485.
  2,4-Diketo-3-deoxy-L-fuconate => (S)-Lactate. 2,4-Diketo-3-deoxy-L-fuconate + H2O <=> (S)-Lactate + Pyruvate (R10691, EC 3.7.1.26). Catalysed by 2,4-didehydro-3-deoxy-L-rhamnonate hydrolase: SB85_15545.
  alpha-D-Glucose <=> D-Fructose (R00878, EC 5.3.1.5). Catalysed by xylose isomerase: SB85_01040, SB85_15260.
  L-Fuculose 1-phosphate => (S)-Lactaldehyde + Glycerone phosphate. L-Fuculose 1-phosphate <=> Glycerone phosphate + (S)-Lactaldehyde (R02262, EC 4.1.2.17). Catalysed by L-fuculose-phosphate aldolase: SB85_05005.
  D-Allose 6-phosphate <=> D-Allulose 6-phosphate (R09030, EC 5.3.1.6). Catalysed by ribose 5-phosphate isomerase B: SB85_13040.
  L-Fucose => L-Fucono-1,5-lactone. L-Fucose + NAD+ <=> L-Fucono-1,5-lactone + NADH + H+ (R08926, EC 1.1.1.122). Catalysed by D-threo-aldose 1-dehydrogenase: SB85_15530.
  L-Fucono-1,5-lactone => L-Fuconate. L-Fucono-1,5-lactone + H2O <=> L-Fuconate (R10689, EC 3.1.1.120). Catalysed by L-fucono-1,5-lactonase: SB85_15535.
  L-Fuconate => 2-Dehydro-3-deoxy-L-fuconate. L-Fuconate <=> 2-Dehydro-3-deoxy-L-fuconate + H2O (R03688, EC 4.2.1.68). Catalysed by L-fuconate dehydratase: SB85_15550.
  2-Dehydro-3-deoxy-L-fuconate => 2,4-Diketo-3-deoxy-L-fuconate. 2-Dehydro-3-deoxy-L-fuconate + NAD+ <=> 2,4-Diketo-3-deoxy-L-fuconate + NADH + H+ (R10690, EC 1.1.1.434). Catalysed by 2-dehydro-3-deoxy-L-fuconate 4-dehydrogenase: SB85_15540.

[Other genes on the map]
  SB85_16080: N-acylglucosamine 2-epimerase [K29027; EC 5.3.1.7]
  SB85_15555: L-fucose mutarotase [K29028; EC 5.1.3.29]

[Compounds on the reference map, across all species]
D-Fructose 6-phosphate; D-Fructose; GDP-mannose; Glycerone phosphate; D-Glyceraldehyde 3-phosphate; D-Mannose; (S)-Lactate; L-Sorbose; alpha-D-Glucose; D-Mannose 6-phosphate; GDP-L-fucose; D-Fructose 1,6-bisphosphate; Mannitol; (S)-Lactaldehyde; Mannan; L-Rhamnose; D-Glyceraldehyde; D-Mannose 1-phosphate; D-Mannitol 1-phosphate; beta-D-Fructose 2,6-bisphosphate; D-Sorbitol; L-Rhamnulose; GDP-D-mannuronate; L-Fucose; D-Fructose 1-phosphate; Sorbitol 6-phosphate; L-Fuculose 1-phosphate; L-Rhamnulose 1-phosphate; GDP-4-dehydro-6-deoxy-D-mannose; Fructan; D-Allose; L-Fuconate; L-Fuculose; (Alginate)n; L-Rhamnonate; L-Rhamnofuranose; 1,4-beta-D-Mannan; Sorbose 1-phosphate; D-Allose 6-phosphate; GDP-6-deoxy-D-talose; L-Fucose 1-phosphate; L-Rhamnono-1,4-lactone; GDP-6-deoxy-D-mannose; beta-D-Fructose 2-phosphate; 2-Dehydro-3-deoxy-L-fuconate; 2-Dehydro-3-deoxy-L-rhamnonate; (beta-D-Mannuronate)n; Oligouronide with 4-deoxy-alpha-L-erythro-hex-4-enopyranuronosyl group; ADP-mannose; 2-(alpha-D-Mannosyl)-3-phosphoglycerate; 2-O-(alpha-D-Mannosyl)-D-glycerate; L-Fucono-1,5-lactone; D-Allulose 6-phosphate; 2,4-Diketo-3-deoxy-L-fuconate; beta-L-Fucopyranose

This pathway is Fructose and mannose metabolism - Xanthomonas sacchari.
KEGG pathway xsa00051
Class: Metabolism > Carbohydrate metabolism

[Modules complete in this genome]
  GDP-Man biosynthesis, Fru-6P => GDP-Man (M01000)
  GDP-6-deoxy-Tal biosynthesis, GDP-Man => GDP-6-deoxy-Tal (M01019)

[Related pathways]
  Glycolysis / Gluconeogenesis; Galactose metabolism; Ascorbate and aldarate metabolism; Amino sugar and nucleotide sugar metabolism; Pyruvate metabolism
